Thiamine diphosphate biosynthesis in Micromonospora arborensis

Class: Cofactor biosynthesis. Proteins placed by automatic annotation (unreviewed entries).

Sub-pathway: 4-amino-2-methyl-5-diphosphomethylpyrimidine from 5-amino-1-(5-phospho-D-ribosyl)imidazole
Step 2 of 3: hydroxymethylpyrimidine kinase (EC 2.7.1.49); phosphooxymethylpyrimidine kinase (EC 2.7.4.7). Genes: thiD (C7C45_08435, A0A318NLL1)
  4-amino-5-hydroxymethyl-2-methylpyrimidine + ATP = 4-amino-2-methyl-5-(phosphooxymethyl)pyrimidine + ADP + H(+) [RHEA:23096]
  4-amino-2-methyl-5-(phosphooxymethyl)pyrimidine + ATP = 4-amino-2-methyl-5-(diphosphooxymethyl)pyrimidine + ADP [RHEA:19893]

Sub-pathway: thiamine phosphate from 4-amino-2-methyl-5-diphosphomethylpyrimidine and 4-methyl-5-(2-phosphoethyl)-thiazole
Step 1 of 1: thiamine phosphate synthase (EC 2.5.1.3). Genes: thiE (C7C45_08460, A0A318NNN1)
  2-(2-carboxy-4-methylthiazol-5-yl)ethyl phosphate + 4-amino-2-methyl-5-(diphosphooxymethyl)pyrimidine + 2 H(+) = thiamine phosphate + CO2 + diphosphate [RHEA:47848]
  4-methyl-5-(2-phosphooxyethyl)-thiazole + 4-amino-2-methyl-5-(diphosphooxymethyl)pyrimidine + H(+) = thiamine phosphate + diphosphate [RHEA:22328]
  2-[(2R,5Z)-2-carboxy-4-methylthiazol-5(2H)-ylidene]ethyl phosphate + 4-amino-2-methyl-5-(diphosphooxymethyl)pyrimidine + 2 H(+) = thiamine phosphate + CO2 + diphosphate [RHEA:47844]

Sub-pathway: thiamine diphosphate from thiamine phosphate
Step 1 of 1: thiamine-phosphate kinase (EC 2.7.4.16). Genes: thiL (C7C45_05230, A0A318P0J4)
  thiamine phosphate + ATP = thiamine diphosphate + ADP [RHEA:15913]

Not placed at a step:
Member: glycine oxidase (EC 1.4.3.19). Genes: thiO (C7C45_08455, A0A318P5S9)
  glycine + O2 + H2O = glyoxylate + H2O2 + NH4(+) [RHEA:11532]
Member: phosphomethylpyrimidine synthase (EC 4.1.99.17). Genes: thiC (C7C45_08430, A0A318NLX9)
  5-amino-1-(5-phospho-beta-D-ribosyl)imidazole + S-adenosyl-L-methionine = 4-amino-2-methyl-5-(phosphooxymethyl)pyrimidine + CO + 5'-deoxyadenosine + formate + L-methionine + 3 H(+) [RHEA:24840]
Member: thiazole synthase (EC 2.8.1.10). Genes: thiG (C7C45_08445, A0A318NLS4)
  [ThiS sulfur-carrier protein]-C-terminal-Gly-aminoethanethioate + 2-iminoacetate + 1-deoxy-D-xylulose 5-phosphate = [ThiS sulfur-carrier protein]-C-terminal Gly-Gly + 2-[(2R,5Z)-2-carboxy-4-methylthiazol-5(2H)-ylidene]ethyl phosphate + 2 H2O + H(+) [RHEA:26297]
